Organism: Malus domestica
Source: MapMan bin assignment (PLAZA 5.0)

Genes assigned to this bin (1):
- MD15G1397500

MapMan bin: Nucleotide metabolism > pyrimidines > de novo biosynthesis > aspartate transcarbamoylase
Identifier: 6.2.1.2
Parent bin: Nucleotide metabolism > pyrimidines > de novo biosynthesis
